Lysine biosynthesis I

Organism: Oryza meridionalis
Source: Plant Reactome R-OME-1119273; GO: obsolete L-lysine biosynthetic process via diaminopimelate and N-succinyl-2-amino-6-ketopimelate (GO:0033359)

Inferred computationally, by protein orthology, from the curated rice pathway; names of forms and residue numbers follow that pathway's proteins.

Parent pathway: Amino acid biosynthesis

Steps, following the curated links (steps without a link are placed after those that make their inputs):

Step 1. aspartate kinase
L-Asp + ATP → L-aspartyl-4-phosphate + ADP
Takes place in: cytosol
Enzyme or catalyst: aspartate kinase, aspartate kinase activity (EC 2.7.2.4)
Where:
  L-Asp = L-aspartate(1-)
  L-aspartyl-4-phosphate = 4-phospho-L-aspartic acid
  aspartate kinase = any of OMERI03G37830, OMERI08G09660, OMERI01G39580, OMERI01G05160
Next: step 2
Leads on, in another pathway, to: aspartate-semialdehyde dehydrogenase plastidic (in Lysine biosynthesis VI)

Step 2. aspartate-semialdehyde dehydrogenase
L-aspartyl-4-phosphate + NADPH + H+ → L-aspartate-semialdehyde + NADP+ + Pi
Takes place in: cytosol
Enzyme or catalyst: aspartate-semialdehyde dehydrogenase, aspartate-semialdehyde dehydrogenase (NADP+) activity (EC 1.2.1.11)
Where:
  L-aspartate-semialdehyde = L-aspartic 4-semialdehyde
  aspartate-semialdehyde dehydrogenase = any of OMERI03G23580, OMERI03G32030, Homologues of semialdehyde dehydrogenase (LOC_OS10G35170.1)
  Homologues of semialdehyde dehydrogenase (LOC_OS10G35170.1) = any of OMERI10G11030, OMERI10G11040
Next: step 3
Leads on, in another pathway, to: homoserine dehydrogenase (in Homoserine biosynthesis)

Step 3. dihydrodipicolinate synthase
L-aspartate-semialdehyde + PYR → L-2,3-dihydrodipicolinate + 2 H2O
Takes place in: cytosol
Enzyme or catalyst: OMERI04G05180, 4-hydroxy-tetrahydrodipicolinate synthase activity (EC 4.3.3.7)
Where:
  PYR = pyruvate
  L-2,3-dihydrodipicolinate = (S)-2,3-dihydrodipicolinic acid
Next: step 4
Leads on, in another pathway, to: dihydrodipicolinate reductase plastidic (in Lysine biosynthesis VI)

Step 4. dihydrodipicolinate reductase
L-2,3-dihydrodipicolinate + NAD(P)H + H+ → tetrahydrodipicolinate + NAD(P)+
Takes place in: cytosol
Enzyme or catalyst: dihydrodipicolinate reductase, 4-hydroxy-tetrahydrodipicolinate reductase activity (EC 1.17.1.8)
Where:
  NAD(P)H = any of NADH, NADPH
  tetrahydrodipicolinate = (S)-2,3,4,5-tetrahydrodipicolinate(2-)
  NAD(P)+ = any of NAD+, NADP+
  dihydrodipicolinate reductase = any of OMERI03G01160, OMERI03G23580, OMERI02G15070, OMERI08G18020, OMERI04G14010, OMERI02G22590, OMERI06G24310, OMERI03G09560, Homologues of semialdehyde dehydrogenase (LOC_OS10G35170.1), OMERI03G01260, OMERI08G01740
Leads on, in another pathway, to: diaminopimelate aminotransferase plastidic (in Lysine biosynthesis VI)

Step 5. diaminopimelate decarboxylase
meso-diaminopimelate → CO2 + L-Lys
Takes place in: cytosol
Enzyme or catalyst: OMERI02G15140, diaminopimelate decarboxylase activity (EC 4.1.1.20)
Where:
  meso-diaminopimelate = meso-2,6-diaminopimelic acid
  L-Lys = L-lysinium(1+)

Members (19): OMERI01G05160, OMERI01G39580, OMERI02G15070, OMERI02G15140, OMERI02G22590, OMERI03G01160, OMERI03G01260, OMERI03G09560, OMERI03G23580, OMERI03G32030, OMERI03G37830, OMERI04G05180, OMERI04G14010, OMERI06G24310, OMERI08G01740, OMERI08G09660, OMERI08G18020, OMERI10G11030, OMERI10G11040